Peptidoglycan biosynthesis in Nitrosococcus wardiae

Class: Cell wall biogenesis. Proteins placed by automatic annotation (unreviewed entries).

Member: D-alanine--D-alanine ligase (EC 6.3.2.4). Genes: ddl (E3U44_02010, A0A4P7BYD1)
  2 D-alanine + ATP = D-alanyl-D-alanine + ADP + phosphate + H(+) [RHEA:11224]
Member: UDP-N-acetylmuramate dehydrogenase (EC 1.3.1.98). Genes: murB (E3U44_02015, A0A4P7C1N9)
  UDP-N-acetyl-alpha-D-muramate + NADP(+) = UDP-N-acetyl-3-O-(1-carboxyvinyl)-alpha-D-glucosamine + NADPH + H(+) [RHEA:12248]
Member: UDP-N-acetylmuramoyl-L-alanine--D-glutamate ligase (EC 6.3.2.9). Genes: murD (E3U44_02035, A0A4P7BW46)
  UDP-N-acetyl-alpha-D-muramoyl-L-alanine + D-glutamate + ATP = UDP-N-acetyl-alpha-D-muramoyl-L-alanyl-D-glutamate + ADP + phosphate + H(+) [RHEA:16429]
Member: UDP-N-acetylglucosamine 1-carboxyvinyltransferase (EC 2.5.1.7). Genes: murA (E3U44_06175, A0A4P7BXU0)
  phosphoenolpyruvate + UDP-N-acetyl-alpha-D-glucosamine = UDP-N-acetyl-3-O-(1-carboxyvinyl)-alpha-D-glucosamine + phosphate [RHEA:18681]
Member: UDP-N-acetylmuramate--L-alanine ligase (EC 6.3.2.8). Genes: murC (E3U44_02020, A0A4P7C473)
  UDP-N-acetyl-alpha-D-muramate + L-alanine + ATP = UDP-N-acetyl-alpha-D-muramoyl-L-alanine + ADP + phosphate + H(+) [RHEA:23372]
Member: UDP-N-acetylmuramoyl-L-alanyl-D-glutamate--2,6-diaminopimelate ligase (EC 6.3.2.13). Genes: murE (E3U44_02050, A0A4V1AWF1)
  UDP-N-acetyl-alpha-D-muramoyl-L-alanyl-D-glutamate + meso-2,6-diaminopimelate + ATP = UDP-N-acetyl-alpha-D-muramoyl-L-alanyl-gamma-D-glutamyl-meso-2,6-diaminopimelate + ADP + phosphate + H(+) [RHEA:23676]
Member: peptidoglycan glycosyltransferase (EC 2.4.99.28). Genes: ftsW (E3U44_02030, A0A4P7BU42), E3U44_04595 (A0A4P7BXM5), rodA (E3U44_01340, A0A4P7C1N0)
  [GlcNAc-(1->4)-Mur2Ac(oyl-L-Ala-gamma-D-Glu-L-Lys-D-Ala-D-Ala)](n)-di-trans,octa-cis-undecaprenyl diphosphate + beta-D-GlcNAc-(1->4)-Mur2Ac(oyl-L-Ala-gamma-D-Glu-L-Lys-D-Ala-D-Ala)-di-trans,octa-cis-undecaprenyl diphosphate = [GlcNAc-(1->4)-Mur2Ac(oyl-L-Ala-gamma-D-Glu-L-Lys-D-Ala-D-Ala)](n+1)-di-trans,octa-cis-undecaprenyl diphosphate + di-trans,octa-cis-undecaprenyl diphosphate + H(+) [RHEA:23708]
Member: UDP-N-acetylmuramoyl-tripeptide--D-alanyl-D-alanine ligase (EC 6.3.2.10). Genes: murF (E3U44_02045, A0A4P7BU76)
  D-alanyl-D-alanine + UDP-N-acetyl-alpha-D-muramoyl-L-alanyl-gamma-D-glutamyl-meso-2,6-diaminopimelate + ATP = UDP-N-acetyl-alpha-D-muramoyl-L-alanyl-gamma-D-glutamyl-meso-2,6-diaminopimeloyl-D-alanyl-D-alanine + ADP + phosphate + H(+) [RHEA:28374]
Member: phospho-N-acetylmuramoyl-pentapeptide-transferase (EC 2.7.8.13). Genes: mraY (E3U44_02040, A0A4P7BWF6)
  UDP-N-acetyl-alpha-D-muramoyl-L-alanyl-gamma-D-glutamyl-meso-2,6-diaminopimeloyl-D-alanyl-D-alanine + di-trans,octa-cis-undecaprenyl phosphate = di-trans,octa-cis-undecaprenyl diphospho-N-acetyl-alpha-D-muramoyl-L-alanyl-D-glutamyl-meso-2,6-diaminopimeloyl-D-alanyl-D-alanine + UMP [RHEA:28386]
Member: undecaprenyldiphospho-muramoylpentapeptide beta-N-acetylglucosaminyltransferase (EC 2.4.1.227). Genes: murG (E3U44_02025, A0A4P7BVW0)
  di-trans,octa-cis-undecaprenyl diphospho-N-acetyl-alpha-D-muramoyl-L-alanyl-D-glutamyl-meso-2,6-diaminopimeloyl-D-alanyl-D-alanine + UDP-N-acetyl-alpha-D-glucosamine = di-trans,octa-cis-undecaprenyl diphospho-[N-acetyl-alpha-D-glucosaminyl-(1->4)]-N-acetyl-alpha-D-muramoyl-L-alanyl-D-glutamyl-meso-2,6-diaminopimeloyl-D-alanyl-D-alanine + UDP + H(+) [RHEA:31227]
Other members. Genes: murJ (E3U44_03755, A0A4P7BV36), E3U44_01325 (A0A4P7BVI6), mrdA (E3U44_01345, A0A4P7BW42), E3U44_01245 (A0A4P7BXW0), ftsI (E3U44_02055, A0A4P7BYA0), E3U44_14600 (A0A4P7BZE9), E3U44_11460 (A0A4P7C445)
